microRNA family: miR-125-5p/670-5p (seed CCCUGAG)
Species: Macaca mulatta
Database: TargetScanHuman 8.0
Description: Members: mml-miR-125a-5p UCCCUGAGACCCUUUAACCUGUGA; mml-miR-125b-5p UCCCUGAGACCCUAACUUGUGA; mml-miR-670-5p UCCCUGAGUGUAUGUGGUGAA
Method: default predictions from seed matches in 3' UTRs; a lower score predicts stronger repression; sites lie in this species' sequence aligned to the human 3' UTR, and genes are matched by the human symbol

Cumulative weighted context++ score -0.4 or lower (179):
ABHD3, ABHD6, ABTB1, ACHE, ACSL6, ACTMAP, ANO6, APOC4, ARID3A, ARID3B, ASB13, ATP10D, BAK1, BAP1, BLZF1, BMF, BORCS6, C17orf103, C19orf38, C1orf210, C1QTNF3, C4H6orf47, CACNB3, CBX7, CCNJ,
CDC42SE1, CDH5, CGREF1, CORO2A, CSNK2A1, CYP24A1, DIS3L2, DOCK3, DRAM2, DUS1L, EIF1AD, ELOVL6, ENPEP, ENPP1, ENTPD1, ESRRA, EXO5, FAM169B, FBXW4, FOXD2, FOXQ1, GALNT14, GCNT1, GDPD5, GFUS,
GGT7, GJC1, GK5, GMIP, GRB10, GREB1L, GTPBP2, HDDC3, HINFP, HRK, IER2, IL6R, IRF4, IST1, ITGA7, KCNH4, KCNIP3, KCNK10, KCNS3, KCTD21, KHNYN, KIAA0319L, KLC2, KLF13, KLHL6,
KMT5C, LBH, LFNG, LIN28A, LIN28B, LOC114669836, LRRC10B, MAMDC2, MAN1B1, MAP2K7, MAP3K10, MAP3K11, MAPK12, MAVS, MEGF9, MIP, MSI1, MTF1, MTMR3, MYT1, NECAB3, NEU1, NHSL3, NINL, NIPAL4,
NPL, NR6A1, NXF1, OGFR, OLFML2A, ORC2, OSBPL9, PCGF6, PCTP, PLEKHA8, PODXL, PPP1R12B, PPP4R3A, PPT1, PRDM1, PRXL2A, PSMB8, PSME3, PSTPIP2, RAB3D, RABEP2, RAD54L2, RAPGEFL1, RFXANK, RIN3,
RUFY3, RYBP, SAMD10, SAMD14, SANBR, SBK1, SBNO1, SCARB1, SEMA4D, SERTAD3, SGPL1, SH3TC2, SLC24A2, SLC25A15, SLC25A35, SLC26A6, SLC35A4, SLC39A9, SLC67A2, SLC68A1, SLITRK6, SOX12, SSTR3, STARD13, SUV39H1,
SWSAP1, SYT2, SYVN1, TAFAZZIN, TBC1D1, TET2, THEMIS2, TIFAB, TMEM161B, TNFAIP3, TNFSF4, TOR2A, TRIAP1, TRIM71, TSEN54, TSNARE1, TTC7A, TTPA, UBE2G1, VMAC, VPS4B, VTCN1, VWC2, ZFP62, ZFYVE1,
ZNF460, ZSWIM4, ZSWIM5, ZSWIM6

Score from -0.4 to -0.2 (385):
ABCC5, AC140061.12, ACER2, ACVR1C, ADAM9, ADAMTS14, ADD2, AGGF1, AIFM1, AIRIM, AJUBA, AKAP1, AL626787.1, ALDH1A3, ALPK3, AMER2, ANGPT2, ANKRD13B, ANKRD33B, ANKRD44, ANPEP, APC, ARCN1, ASB4, ASIC1,
ATG4D, ATL2, ATOH8, ATXN3, B3GALNT2, B4GALT1, BCAT1, BCL2, BCL2L12, BCL2L2, BDH1, BMPR1B, BRPF1, BRWD1, BSND, BTG2, C4orf19, C7orf26, CACNG2, CAMSAP3, CASP2, CBFB, CCDC71L, CD248, CDC42BPG,
CDK19, CDKN2B, CDR2L, CECR2, CELSR2, CEP85, CGN, CHAMP1, CHTF8, CIBAR2, CLDN12, CNNM1, COL11A2, COPZ1, CRB2, CSRNP1, CTDSP2, CYTH1, DAAM1, DAZAP2, DDB2, DDX42, DENND6A, DGAT1, DHX33,
DIRAS1, DIRAS2, DIS3, DKFZP779J2370, DNAJB5, DNAJC14, DNAL4, DPF2, DPH2, DPP9, DUSP3, DUSP6, E2F2, E2F3, EAF1, EBF4, ECE1, EDEM1, EEF1G, EIF2B5, EIF4EBP1, ELL, ELOVL1, ELOVL4, EMID1,
ENTPD4, ERBB3, ESRRG, ETS1, ETV3, EVA1A, FAABTP, FAM107B, FAM131B, FAM135B, FAM174B, FAM222B, FAM78A, FBXO45, FGFR2, FLOT2, FMR1, FUT1, GAB2, GALNT7, GDF11, GFOD2, GGA2, GLB1L2, GLTP,
GOLGA5, GOPC, GOSR1, GPALPP1, GPC1, GPC4, GPC6, GPR107, GPR153, GPR157, GRHL1, HAPLN1, HCN3, HCN4, HK2, HOXB3, HOXD1, HOXD9, HYCC2, IFFO1, IFNG, IGSF11, IKZF4, IL16, ITGA1,
ITGA8, ITGA9, JADE2, KATNIP, KCNA1, KCNB1, KCNH7, KCNJ6, KCNJ9, KCTD15, KIAA1467, KIAA1598, KLF16, KLF3, KLHL31, KNOP1, KPNA6, LCLAT1, LCOR, LGI2, LHX9, LIFR, LIMD2, LIPA, LNPEP,
LOXL1, LPAR4, LPCAT4, LRFN2, LRRC8B, LURAP1L, LVRN, LYPD6, MAF, MAP3K1, MAPK14, MAPK8IP2, MAPRE2, MBD1, MEGF8, MFN1, MIB1, MIDEAS, MKNK2, MLF2, MORC2, MSRB3, MTUS1, NAIF1, NBEAL2,
NCKAP5L, NDRG3, NEDD9, NIN, NKAPD1, NKIRAS2, NRXN1, NT5DC1, NUMBL, NUP210, ONECUT2, OPALIN, OVOL1, PACS2, PAFAH1B1, PAN2, PARM1, PARP11, PCDH1, PCSK7, PDE7A, PELI2, PGAP3, PGP, PHACTR3,
PHC2, PHF20, PHOX2B, PHYHIP, PI4K2B, PKP4, PMM2, PPP1CA, PPP1R37, PPP2CA, PPP2R5C, PRRC1, PRSS35, PTAR1, PTPN18, QKI, QSOX2, RAB22A, RAB6B, RAB8B, RABL2B, RAD51L3-RFFL, RAF1, RAPGEF5, RASA2,
RASAL2, RASGRF1, RASGRF2, RASL10B, RASSF3, RBAK, RBM20, RBM24, RBM7, REEP3, RETREG2, RETREG3, RFX3, RHOQ, RHOT2, RIPOR2, RNF144B, RNF217, RORA, RORB, RP11-17M16.1, RP11-766F14.2, RPS6KA1, RREB1, RS1,
RUSC2, SATB2, SCLY, SCN2B, SCN4B, SCRT1, SCRT2, SEL1L, SELENON, SEMA4B, SEMA4C, SGSM2, SH2B3, SH3BP4, SH3BP5L, SHISA6, SHISAL1, SIM1, SIRAL2, SIRT7, SLC17A7, SLC25A53, SLC27A4, SLC38A9, SLC39A13,
SLC46A3, SLC4A10, SLC4A4, SLC4A8, SLC7A1, SMCR8, SMG5, SNX18, SNX27, SORT1, SPSB4, SRF, SRRM3, ST6GALNAC6, ST8SIA4, STAT3, STC1, STMN3, STOX2, STX6, SULT4A1, SUN1, SUSD6, TADA2B, TAF9B,
TBC1D16, TBX4, TDG, TEF, TGOLN2, THY1, TIMM17B, TJAP1, TMED9, TMEM120B, TMEM123, TMEM132E, TMEM135, TMEM168, TNFRSF1B, TOMM40, TP53INP1, TRAF6, TRAPPC6B, TRIB2, TRIM5, TRPS1, TSPAN12, TSPAN14, UBASH3B,
UBE2R2, UBN1, UBR7, UBTD1, ULK3, USP12, USP2, USP37, USP38, USP45, USP46, UVRAG, VAV3, VDR, VPS36, VPS37B, WARS1, WDR1, WDR31, WIZ, YES1, YOD1, YPEL2, ZBTB34, ZBTB7A,
ZBTB9, ZC3H12B, ZC3H7B, ZCCHC8, ZNF12, ZNF281, ZNF704, ZNF76, ZNF792, ZNRF3

Score weaker than -0.2, or not scored (353):
SCARF1, CLIP2, EPOR, IL1RAPL1, IER3IP1, SERINC5, MEIS2, PRKAA2, TLE3, CNNM2, CPEB3, ZNF395, FNDC3B, GAB4, ZNF512B, PLXNA1, SCD, ZNF691, ZC3H11A, DPY19L1, ATXN7, PPM1A, WIPF2, PET100, CDC37L1,
TSHZ2, SRGAP2, SGIP1, BLTP3B, DYRK2, LAS1L, FOXN3, RAB3C, UBE2L3, ZBTB38, ATP13A3, DNAL1, ZNF710, TENT5A, MYO9A, SESTD1, CD300LF, ASXL3, FRMD5, HMGN3, YWHAG, KCNJ12, BTN2A2, PSMB9, FAM53C,
ADAM17, MAPK10, TAOK1, CCDC85C, RAPGEF4, CORO1C, IP6K1, NRG3, MOCS1, LRP4, TMEM198, TXNRD1, RGS7BP, KNCN, TMED1, TANC2, ST6GAL1, RFFL, TMEM170A, LPP, NR5A2, CPEB4, STIMATE, RBM38, CREB1,
MLX, RIT1, AKAP19, MAP3K3, TMEM87B, PTPRF, DNAJB1, FAM43B, HOMEZ, ZNF699, SEMA4F, DICER1, IPMK, SLC8B1, BSN, TXNDC16, TMCC2, CPNE2, BRSK2, BRD4, GRIN2A, TMTC2, LOC697280, MYO18A, GINS4,
ZNF827, C20orf112, HIPK3, KLHL24, MARK2, CCBE1, CAMK4, SZRD1, SACK1F, CD34, FOSL2, MRPL17, FRAS1, ZNF473, KCNH3, TANGO2, SLC31A1, PTRH2, ZBTB37, DCAF10, DVL1, SCARF2, AKAP13, RYR2, DVL3,
DTX4, NCLN, DUSP7, BTN2A1, THRA, CACNB1, ERBB4, ZBTB47, C15orf39, SUV39H2, ST18, SLC35G1, MYO6, MSL1, PSMB5, JMY, M6PR, SOX11, MICALL1, AGO2, NEK10, CXorf23, ERCC6, TMEM229B, PTPRU,
TAT, ZDHHC7, MYO1E, HIC2, DCTN1, ARHGEF1, IKZF3, HTR6, OAZ2, ERBB2, SLC7A6, ELAVL4, PLCG1, INO80D, SGOL1, MBOAT2, UCK2, MEF2D, FGFR1, PPME1, ADAM11, GRSF1, ETV6, CNTNAP5, RNF44,
CPSF6, PTPN1, SLC35C1, SMURF1, NFIB, SAV1, CALN1, INTS7, GDNF, UBE2J1, ATXN7L3, SORCS2, ZNF304, SLC8A2, TNFAIP8, B4GALT6, B4GALNT3, ACVR2A, SMAD2, MAPK1IP1L, TBC1D8B, NCOR2, RNF168, CCNJL, MTUS2,
PAX9, COL4A3, ZSCAN29, OTUB2, RNF144A, PLAGL2, SCARB2, ABL2, LIMK1, HMGB3, ACOT13, GRK5, NUDC, AGO4, MMP11, SNAP29, HMGCR, ABAT, NCAN, KCNH1, SARM1, SPATS2, AREL1, TMEM72, TMEM86A,
ZFHX2, SLC23A2, TLK2, SYT7, RALGPS2, CASTOR2, FBXO10, RAB3IP, TMBIM6, GSTM5, EDC3, YIPF6, GLIS2, ESYT1, SLCO2B1, DRD2, PPP1R9B, HNRNPR, CDK16, RBFOX2, FAM89B, G3BP1, ATXN1L, ARF3, SNTB2,
REST, SIPA1L3, POM121C, ASB6, DCP1A, NAA25, ANTXR2, FOXK2, PPAT, C10orf54, TACC2, ACVR2B, RIMKLA, RFX5, CSRNP3, BMPR2, CORO2B, ZNF618, MCL1, RNF121, NIBAN2, RNASEH2C, BAZ2A, PROX1, AKT3,
EPHA7, SUFU, BAG4, TBC1D22B, ANO3, CPM, ZNF148, CRTC1, NRM, MXD4, BPNT2, SLC6A17, ASXL2, POLR3H, NFIC, CDS2, ANKRD50, BNIP2, COPS7B, FGF14, NEO1, PPM1H, NAA40, ATXN1, ADAMTS15,
HIF1AN, TMEM194A, MBNL3, RYK, SMG1, MAP3K9, LUZP1, METTL24, DAGLA, KCNC2, PCNX, LOC700227, IPPK, TGFBR1, FAT4, NHSL2, SPTBN2, ZNF793, PEAK1, NUP50, HNRNPUL2, VCPIP1, RND2, NIPA1, SCUBE3,
PAK3, FUT4, PDK3, SCN5A, ZNF236, ZDHHC9, ACACB, SLCO2A1, TMEM170B, TAF5L, TLCD5, SFT2D2, SP9, VANGL1, EIF5A2, GXYLT1, PIK3C2B, SOCS4, RASGEF1A, RAP1A, TET3, VANGL2, APOL3, ZNF652, STXBP5L,
PPP2R1B, SVIP, PIP4K2B
